A KEGG organism pathway
Organism: Alistipes communis (Prokaryotes > Bacteria > Bacteroidota > Alistipes)
Projected from a reference pathway through KEGG orthologs, so not all of it need apply to this organism.

[Reactions]
1-Acyl-sn-glycerol 3-phosphate => Phosphatidate. Phosphatidate + CoA <=> 1-Acyl-sn-glycerol 3-phosphate + Acyl-CoA (R02241, EC 2.3.1.51). Catalysed by 1-acyl-sn-glycerol-3-phosphate acyltransferase: A5CBH24_19390.
Glycerol => sn-Glycerol 3-phosphate. ATP + Glycerol <=> ADP + sn-Glycerol 3-phosphate (R00847, EC 2.7.1.30). Catalysed by glycerol kinase: glpK (A5CBH24_24010).
Acyl phosphate + sn-Glycerol 3-phosphate => 1-Acyl-sn-glycerol 3-phosphate. Acyl phosphate + sn-Glycerol 3-phosphate <=> 1-Acyl-sn-glycerol 3-phosphate + Orthophosphate (R12241, EC 2.3.1.275). Catalysed by acyl phosphate:glycerol-3-phosphate acyltransferase: plsY (A5CBH24_19740), A5CBH24_25510.
1,2-Diacyl-sn-glycerol => Phosphatidate. ATP + 1,2-Diacyl-sn-glycerol <=> ADP + Phosphatidate (R02240, EC 2.7.1.107). Catalysed by diacylglycerol kinase (ATP): A5CBH24_07990.
Digalactosyl-diacylglycerol => 1,2-Diacyl-3-beta-D-galactosyl-sn-glycerol. Digalactosyl-diacylglycerol + H2O <=> 1,2-Diacyl-3-beta-D-galactosyl-sn-glycerol + D-Galactose (R04470, EC 3.2.1.22). Catalysed by alpha-galactosidase: A5CBH24_02150, A5CBH24_13040.
D-Glyceraldehyde <=> D-Glycerate. D-Glyceraldehyde + NAD+ + H2O <=> D-Glycerate + NADH + H+ (R01752, EC 1.2.1.3). Catalysed by aldehyde dehydrogenase (NAD+): A5CBH24_24920.
Acyl-[acyl-carrier protein] => Acyl phosphate. Acyl-[acyl-carrier protein] + Orthophosphate <=> Acyl phosphate + Acyl-carrier protein (R12240, EC 2.3.1.274). Catalysed by phosphate acyltransferase: plsX (A5CBH24_04840).

Name of this pathway: Glycerolipid metabolism - Alistipes communis
KEGG pathway acou00561
Class: Metabolism > Lipid metabolism
